Organism: Leishmania orientalis. Proteins placed by automatic annotation (unreviewed entries).

Sub-pathway: phosphatidylglycerol from CDP-diacylglycerol
Step 1 of 2: CDP-diacylglycerol--glycerol-3-phosphate 1-phosphatidyltransferase (EC 2.7.8.5). Genes: LSCM4_06276 (A0A836H4Q6)
  a CDP-1,2-diacyl-sn-glycerol + sn-glycerol 3-phosphate = a 1,2-diacyl-sn-glycero-3-phospho-(1'-sn-glycero-3'-phosphate) + CMP + H(+) [RHEA:12593]

Pathway: phosphatidylglycerol biosynthesis (phospholipid metabolism) in Leishmania orientalis.
